# Lipid metabolism > lipid degradation > phospholipase activities

Organism: Brassica oleracea
Source: MapMan bin assignment (PLAZA 5.0)

Lipid metabolism > lipid degradation > phospholipase activities > phospholipase A1 activities (31):
- BolC1t01224H
- BolC1t02505H
- BolC2t10203H
- BolC2t10210H
- BolC2t10383H
- BolC3t14431H
- BolC3t14471H
- BolC3t16716H
- BolC3t20395H
- BolC4t22029H
- BolC4t22210H
- BolC4t23376H
- BolC4t23469H
- BolC4t24653H
- BolC4t27453H
- BolC5t29190H
- BolC5t29227H
- BolC5t29269H
- BolC5t31664H
- BolC5t31805H
- BolC6t35772H
- BolC6t38871H
- BolC7t42025H
- BolC7t45350H
- BolC7t45485H
- BolC8t46818H
- BolC8t47037H
- BolC8t48140H
- BolC8t51313H
- BolC8t52835H
- BolC9t57556H

Lipid metabolism > lipid degradation > phospholipase activities > phospholipase A2 activities (18):
- BolC1t00197H
- BolC1t00198H
- BolC1t00928H
- BolC1t00961H
- BolC3t14990H
- BolC3t15623H
- BolC3t21237H
- BolC4t22450H
- BolC4t24534H
- BolC6t36674H
- BolC6t37433H
- BolC7t40629H
- BolC7t46632H
- BolC7t46633H
- BolC8t50624H
- BolC8t51369H
- BolC9t54382H
- BolC9t54926H

Lipid metabolism > lipid degradation > phospholipase activities > phospholipase C activities (6):
- BolC8t49994H
- BolC1t05827H
- BolC5t34996H
- BolC4t27152H
- BolC5t29302H
- BolC1t03097H

Lipid metabolism > lipid degradation > phospholipase activities > phospholipase D activities (14):
- BolC3t20348H
- BolC5t33709H
- BolC6t36088H
- BolC3t15874H
- BolC1t04822H
- BolC9t56306H
- BolC5t28810H
- BolC2t09804H
- BolC7t44775H
- BolC5t33808H
- BolC3t15875H
- BolC6t36591H
- BolC1t05681H
- BolC2t12018H

Identifier: 5.7.2
Parent bin: Lipid metabolism > lipid degradation
Child terms with annotated genes: Lipid metabolism > lipid degradation > phospholipase activities > phospholipase A1 activities (31); Lipid metabolism > lipid degradation > phospholipase activities > phospholipase A2 activities (18); Lipid metabolism > lipid degradation > phospholipase activities > phospholipase C activities (6); Lipid metabolism > lipid degradation > phospholipase activities > phospholipase D activities (14)
